Aminoacyl-tRNA biosynthesis - Candidatus Peribacter riflensis
KEGG pathway prf00970
Organism: Candidatus Peribacter riflensis (Prokaryotes > Bacteria > Bacteria incertae sedis > Peribacter)
The steps and any description are KEGG's general ones. This genome's genes are matched to them by orthology.
Only part of this genome's gene assignments is listed here.
Class: Genetic Information Processing > Translation

[Reactions]
  L-Asparaginyl-tRNA(Asn) => L-Aspartyl-tRNA(Asn). L-Asparaginyl-tRNA(Asn) + L-Glutamate + Orthophosphate + ADP <=> L-Aspartyl-tRNA(Asn) + L-Glutamine + ATP + H2O (R04212, EC 6.3.5.6). Catalysed by aspartyl-tRNA(Asn)/glutamyl-tRNA(Gln) amidotransferase subunit C: PeribacterA2_1118.
  Glutaminyl-tRNA => L-Glutamyl-tRNA(Gln). Glutaminyl-tRNA + L-Glutamate + Orthophosphate + ADP <=> L-Glutamyl-tRNA(Gln) + L-Glutamine + ATP + H2O (R03905, EC 6.3.5.7). Catalysed by aspartyl-tRNA(Asn)/glutamyl-tRNA(Gln) amidotransferase subunit C: PeribacterA2_1118.
  Glycine => Glycyl-tRNA(Gly). ATP + Glycine + tRNA(Gly) <=> AMP + Diphosphate + Glycyl-tRNA(Gly) (R03654, EC 6.1.1.14). Catalysed by glycyl-tRNA synthetase: PeribacterA2_0281.
  L-Histidine => L-Histidyl-tRNA(His). ATP + L-Histidine + tRNA(His) <=> AMP + Diphosphate + L-Histidyl-tRNA(His) (R03655, EC 6.1.1.21). Catalysed by histidyl-tRNA synthetase: PeribacterA2_0286.
  L-Isoleucine => L-Isoleucyl-tRNA(Ile). ATP + L-Isoleucine + tRNA(Ile) <=> AMP + Diphosphate + L-Isoleucyl-tRNA(Ile) (R03656, EC 6.1.1.5). Catalysed by isoleucyl-tRNA synthetase: PeribacterA2_0139.
  L-Lysine => L-Lysyl-tRNA. ATP + L-Lysine + tRNA(Lys) <=> AMP + Diphosphate + L-Lysyl-tRNA (R03658, EC 6.1.1.6). Catalysed by lysyl-tRNA synthetase, class I: PeribacterA2_0003.
  L-Methionine => L-Methionyl-tRNA. ATP + L-Methionine + tRNA(Met) <=> AMP + Diphosphate + L-Methionyl-tRNA (R03659, EC 6.1.1.10). Catalysed by methionyl-tRNA synthetase: PeribacterA2_0630.
  L-Methionyl-tRNA + 10-Formyltetrahydrofolate <=> Tetrahydrofolate + N-Formylmethionyl-tRNA (R03940, EC 2.1.2.9). Catalysed by methionyl-tRNA formyltransferase: PeribacterA2_0628.
  L-Proline => L-Prolyl-tRNA(Pro). ATP + L-Proline + tRNA(Pro) <=> AMP + Diphosphate + L-Prolyl-tRNA(Pro) (R03661, EC 6.1.1.15). Catalysed by prolyl-tRNA synthetase: PeribacterA2_0789.

[Other genes on the map]
  PeribacterA2_0486: tRNA-Gln [K14223]
  PeribacterA2_0597: tRNA-Ile [K14227]
